Propanoate metabolism - Mariniplasma anaerobium
KEGG pathway manr00640
Organism: Mariniplasma anaerobium (Prokaryotes > Bacteria > Mycoplasmatota > Mariniplasma)
Projected from a reference pathway through KEGG orthologs, so not all of it need apply to this organism.
Class: Metabolism > Carbohydrate metabolism

Reactions
- Propanoyl-CoA <=> Propenoyl-CoA. Electron-transferring flavoprotein + Propanoyl-CoA <=> Reduced electron-transferring flavoprotein + Propenoyl-CoA (R04432, EC 1.3.8.1). Catalysed by butyryl-CoA dehydrogenase: bcd2 (MPAN_009150).
- Propanoyl phosphate <=> Propanoyl-CoA. Propanoyl-CoA + Orthophosphate <=> Propanoyl phosphate + CoA (R00921, EC 2.3.1.8). Catalysed by putative phosphotransacetylase: MPAN_000190.
- Enzyme N6-(dihydrolipoyl)lysine => Enzyme N6-(lipoyl)lysine. Enzyme N6-(dihydrolipoyl)lysine + NAD+ <=> Enzyme N6-(lipoyl)lysine + NADH + H+ (R07618, EC 1.8.1.4). Catalysed by dihydrolipoyl dehydrogenase: MPAN_016470.
- Propanoate <=> Propanoyl phosphate. ATP + Propanoate <=> ADP + Propanoyl phosphate (R01353, EC 2.7.2.1). Catalysed by acetate kinase: ackA (MPAN_010870).
- Acetyl-CoA => Malonyl-CoA. ATP + Acetyl-CoA + HCO3- <=> ADP + Orthophosphate + Malonyl-CoA (R00742, EC 6.4.1.2). Catalysed by acetyl-CoA carboxylase, biotin carboxylase subunit: accC (MPAN_011980); acetyl-CoA carboxylase carboxyl transferase subunit alpha: accA (MPAN_011960); acetyl-CoA carboxylase carboxyl transferase subunit beta: accD (MPAN_011970); acetyl-CoA carboxylase biotin carboxyl carrier protein: accB (MPAN_011990).
- 2-Hydroxybutanoic acid <=> 2-Oxobutanoate. 2-Hydroxybutanoic acid + NAD+ <=> 2-Oxobutanoate + NADH + H+ (R01000, EC 1.1.1.27). Catalysed by L-lactate dehydrogenase: ldh2 (MPAN_007900).
- Glycerone phosphate => Methylglyoxal. Glycerone phosphate <=> Methylglyoxal + Orthophosphate (R01016, EC 4.2.3.3). Catalysed by methylglyoxal synthase: mgsA (MPAN_007260).
- (S)-Lactaldehyde <=> Methylglyoxal. (S)-Lactaldehyde + NADP+ <=> Methylglyoxal + NADPH + H+ (R02260, EC 1.1.1.283). Catalysed by methylglyoxal/glyoxal reductase: MPAN_009350.
